One subsystem of Gut microbiome atlas model msp_0348, a genome-scale metabolic model of unclassified Catabacter (metagenomic species pangenome msp_0348): 43 reactions.
The model file names no subsystems; reactions are grouped by the subsystem or pathway that their identifiers have in BiGG, VMH, KEGG or MetaCyc, so a group may be only a fragment of its pathway.

1. UDPglucose pyrophosphohydrolase, EC 3.6.1.8, 3.6.1.9, 3.6.1.45
   H2O + UDP-glucose -> Glucose-1-phosphate + UMP  (cytosol)

2. ATP:nucleoside-phosphate phosphotransferase, EC 2.7.4.4, 2.7.4.14, 2.7.4.22, 2.7.4.-
   ATP + UMP <-> ADP + UDP  (cytosol)

3. Uridine 5'-monophosphate phosphohydrolase, EC 3.1.3.5, 3.1.3.5
   H2O + UMP -> Phosphate + H+ + Uridine  (cytosol)

4. ATP:uridine 5'-phosphotransferase, EC 2.7.1.48
   ATP + Uridine -> ADP + UMP  (cytosol)

5. Orotidine-5'-phosphate carboxy-lyase, EC 4.1.1.23
   H+ + Orotidylic acid <-> CO2 + UMP  (cytosol)

6. UTP:uridine 5'-phosphotransferase, EC 2.7.1.48
   UTP + Uridine -> UDP + UMP  (cytosol)

7. GTP:uridine 5'-phosphotransferase, EC 2.7.1.48
   GTP + Uridine -> GDP + UMP  (cytosol)

8. ITP:uridine 5'-phosphotransferase, EC 2.7.1.48
   ITP + Uridine -> IDP + UMP  (cytosol)

9. Uridine ribohydrolase, EC 3.2.2.3, 3.2.2.8
   H2O + Uridine <-> Uracil + D-Ribose  (cytosol)

10. UMP:pyrophosphate phosphoribosyltransferase, EC 2.4.2.9
   Uracil + PRPP -> PPi + UMP  (cytosol)

11. Uridine:orthophosphate ribosyltransferase, EC 2.4.2.2, 2.4.2.3
   Phosphate + H+ + Uridine <-> Uracil + Ribose 1-phosphate  (cytosol)

12. deoxyuridine:orthophosphate 2-deoxy-D-ribosyltransferase, EC 2.4.2.1, 2.4.2.4, 2.4.2.23, 2.4.2.2
   Phosphate + H+ + Deoxyuridine <-> Uracil + deoxyribose-1-phosphate  (cytosol)

13. Thymidine:orthophosphate deoxyribosyltransferase, EC 2.4.2.4
   Phosphate + H+ + Thymidine <-> Thymine + deoxyribose-1-phosphate  (cytosol)

14. Cytidine:orthophosphate alpha-D-ribosyltransferase, EC 2.4.2.2
   Phosphate + H+ + Cytidine <-> Cytosine + Ribose 1-phosphate  (cytosol)

15. Cytidine-5'-monophosphate phosphoribo(deoxyribo)hydrolase, EC 3.2.2.10
   H2O + CMP <-> ribose-5-phosphate + Cytosine  (cytosol)

16. Cytidine ribohydrolase, EC 3.2.2.8
   H2O + Cytidine <-> D-Ribose + Cytosine  (cytosol)

17. dGTP:uridine 5'-phosphotransferase, EC 2.7.1.48
   dGTP + Uridine -> UMP + dGDP  (cytosol)

18. dUTP:uridine 5'-phosphotransferase, EC 2.7.1.48
   Uridine + dUTP -> UMP + dUDP  (cytosol)

19. Cytidine-5'-monophosphate phosphohydrolase, EC 3.1.3.5, 3.1.3.5
   H2O + CMP -> Phosphate + H+ + Cytidine  (cytosol)

20. ATP:cytidine 5'-phosphotransferase, EC 2.7.1.48
   ATP + Cytidine -> ADP + CMP  (cytosol)

21. UTP:cytidine 5'-phosphotransferase, EC 2.7.1.48
   UTP + Cytidine -> UDP + CMP  (cytosol)

22. GTP:cytidine 5'-phosphotransferase, EC 2.7.1.48
   GTP + Cytidine -> GDP + CMP  (cytosol)

23. ITP:cytidine 5'-phosphotransferase, EC 2.7.1.48
   ITP + Cytidine -> CMP + IDP  (cytosol)

24. Cytidine aminohydrolase, EC 3.5.4.5
   H2O + H+ + Cytidine -> NH3 + Uridine  (cytosol)

25. dGTP:cytidine 5'-phosphotransferase, EC 2.7.1.48
   dGTP + Cytidine -> CMP + dGDP  (cytosol)

26. dUTP:cytidine 5'-phosphotransferase, EC 2.7.1.48
   dUTP + Cytidine -> CMP + dUDP  (cytosol)

27. ATP:CMP phosphotransferase, EC 2.7.4.14
   ATP + CMP <-> ADP + CDP  (cytosol)

28. UTP:ammonia ligase(ADP-forming), EC 6.3.4.2
   ATP + NH3 + UTP <-> ADP + Phosphate + CTP + 2 H+  (cytosol)

29. CTP pyrophosphohydrolase, EC 3.6.1.8
   H2O + CTP -> PPi + CMP  (cytosol)

30. UTP:ammonia ligase(ADP-forming), EC 6.3.4.2
   H2O + ATP + L-Glutamine + UTP -> ADP + Phosphate + L-Glutamate + CTP + 2 H+  (cytosol)

31. Carbon-dioxide:L-glutamine amido-ligase (ADP-forming,, EC 6.3.5.5
   H2O + 2 ATP + L-Glutamine + H2CO3 -> 2 ADP + Phosphate + L-Glutamate + H+ + Carbamoylphosphate  (cytosol)

32. Carbamoyl-phosphate:L-aspartate carbamoyltransferase, EC 2.1.3.2
   L-Aspartate + Carbamoylphosphate -> Phosphate + 2 H+ + N-Carbamoyl-L-aspartate  (cytosol)

33. (S)-Dihydroorotate amidohydrolase, EC 3.5.2.3
   H2O + S-Dihydroorotate <-> H+ + N-Carbamoyl-L-aspartate  (cytosol)

34. Uridine triphosphate pyrophosphohydrolase, EC 3.6.1.8, 3.6.1.19
   H2O + UTP -> PPi + UMP  (cytosol)

35. (S)-Dihydroorotate:(acceptor) oxidoreductase, EC 1.3.1.14, 1.3.99.11, 1.3.3.2
   NADH + H+ + Orotate -> NAD + S-Dihydroorotate  (cytosol)

36. Orotidine-5'-phosphate:pyrophosphate phosphoribosyltransferase, EC 2.4.2.10
   PRPP + Orotate -> PPi + Orotidylic acid  (cytosol)

37. ATP:dTMP phosphotransferase, EC 2.7.4.12, 2.7.4.9
   ATP + dTMP <-> ADP + dTDP  (cytosol)

38. Deoxycytidine aminohydrolase, EC 3.5.4.14, 3.5.4.5
   H2O + H+ + Deoxycytidine -> NH3 + Deoxyuridine  (cytosol)

39. ATP:deoxyuridine 5'-phosphotransferase, EC 2.7.1.21
   ATP + Deoxyuridine -> ADP + dUMP  (cytosol)

40. 5'-nucleotidase (dUMP), EC 3.1.3.5, 3.1.3.5
   H2O + dUMP -> Phosphate + H+ + Deoxyuridine  (cytosol)

41. Ribonucleotide reductase: UTP, EC 1.17.4.2
   UTP + trdrd -> H2O + dUTP + trdox  (cytosol)

42. dUTP nucleotidohydrolase, EC 3.6.1.19, 3.6.1.23
   H2O + dUTP -> PPi + dUMP  (cytosol)

43. TRDR, EC 1.6.4.5, 1.8.1.9
   NADP + trdrd -> NADPH + H+ + trdox  (cytosol)

Subsystem: Pyrimidine metabolism